Organism: Prunus persica. Proteins placed by automatic annotation (unreviewed entries).

Sub-pathway: 5-amino-6-(D-ribitylamino)uracil from GTP
Step 1 of 4: GTP cyclohydrolase II (EC 3.5.4.25). Genes: PRUPE_6G193700 (M5VXN9), PRUPE_8G065300 (A0A251MU71), PRUPE_6G085600 (A0A251NM41)
  GTP + 4 H2O = 2,5-diamino-6-hydroxy-4-(5-phosphoribosylamino)-pyrimidine + formate + 2 phosphate + 3 H(+) [RHEA:23704]
Step 3 of 4: 5-amino-6-(5-phosphoribosylamino)uracil reductase (EC 1.1.1.193). Genes: PRUPE_6G362000 (M5WQV5)
  5-amino-6-(5-phospho-D-ribitylamino)uracil + NADP(+) = 5-amino-6-(5-phospho-D-ribosylamino)uracil + NADPH + H(+) [RHEA:17845]
  5-amino-6-(5-phospho-D-ribosylamino)uracil + H2O = 5,6-diaminouracil + D-ribose 5-phosphate [RHEA:55020]
  2,5-diamino-6-hydroxy-4-(5-phosphoribosylamino)-pyrimidine + H2O = 2,5,6-triamino-4-hydroxypyrimidine + D-ribose 5-phosphate [RHEA:23436]

Sub-pathway: riboflavin from 2-hydroxy-3-oxobutyl phosphate and 5-amino-6-(D-ribitylamino)uracil
Step 1 of 2: 6,7-dimethyl-8-ribityllumazine synthase (EC 2.5.1.78). Genes: PRUPE_7G270800 (M5W380)
  (2S)-2-hydroxy-3-oxobutyl phosphate + 5-amino-6-(D-ribitylamino)uracil = 6,7-dimethyl-8-(1-D-ribityl)lumazine + phosphate + 2 H2O + H(+) [RHEA:26152]

Not placed at a step:
Other members. Genes: PRUPE_2G112100 (A0A251QEJ3)

Pathway: riboflavin biosynthesis (cofactor biosynthesis) in Prunus persica.
